Organism: Micromonospora matsumotoense. Proteins placed by automatic annotation (unreviewed entries).

Sub-pathway: IMP from 5-formamido-1-(5-phospho-D-ribosyl)imidazole-4-carboxamide
Step 1 of 1: IMP cyclohydrolase (EC 3.5.4.10); phosphoribosylaminoimidazolecarboxamide formyltransferase (EC 2.1.2.3). Genes: purH (GA0070216_103240, A0A1C4WC79)
  IMP + H2O = 5-formamido-1-(5-phospho-D-ribosyl)imidazole-4-carboxamide [RHEA:18445]
  (6R)-10-formyltetrahydrofolate + 5-amino-1-(5-phospho-beta-D-ribosyl)imidazole-4-carboxamide = 5-formamido-1-(5-phospho-D-ribosyl)imidazole-4-carboxamide + (6S)-5,6,7,8-tetrahydrofolate [RHEA:22192]

Sub-pathway: N(1)-(5-phospho-D-ribosyl)glycinamide from 5-phospho-alpha-D-ribose 1-diphosphate
Step 1 of 2: amidophosphoribosyltransferase (EC 2.4.2.14). Genes: purF (GA0070216_11960, A0A1C5ALR0)
  5-phospho-beta-D-ribosylamine + L-glutamate + diphosphate = 5-phospho-alpha-D-ribose 1-diphosphate + L-glutamine + H2O [RHEA:14905]
Step 2 of 2: phosphoribosylamine--glycine ligase (EC 6.3.4.13). Genes: purD (GA0070216_11988, A0A1C5AM19)
  5-phospho-beta-D-ribosylamine + glycine + ATP = N(1)-(5-phospho-beta-D-ribosyl)glycinamide + ADP + phosphate + H(+) [RHEA:17453]

Sub-pathway: N(2)-formyl-N(1)-(5-phospho-D-ribosyl)glycinamide from N(1)-(5-phospho-D-ribosyl)glycinamide (10-formyl THF route)
Step 1 of 1: phosphoribosylglycinamide formyltransferase 1 (EC 2.1.2.2). Genes: purN (GA0070216_103241, A0A1C4WD28)
  N(1)-(5-phospho-beta-D-ribosyl)glycinamide + (6R)-10-formyltetrahydrofolate = N(2)-formyl-N(1)-(5-phospho-beta-D-ribosyl)glycinamide + (6S)-5,6,7,8-tetrahydrofolate + H(+) [RHEA:15053]

Sub-pathway: 5-amino-1-(5-phospho-D-ribosyl)imidazole from N(2)-formyl-N(1)-(5-phospho-D-ribosyl)glycinamide
Step 1 of 2: phosphoribosylformylglycinamidine synthase (EC 6.3.5.3). Genes: purS (GA0070216_11966, A0A1C5ALM9), purL (GA0070216_11964, A0A1C5ALS1)
  N(2)-formyl-N(1)-(5-phospho-beta-D-ribosyl)glycinamide + L-glutamine + ATP + H2O = 2-formamido-N(1)-(5-O-phospho-beta-D-ribosyl)acetamidine + L-glutamate + ADP + phosphate + H(+) [RHEA:17129]
Step 1 of 2: phosphoribosylformylglycinamidine synthase (EC 6.3.5.3); glutaminase (EC 3.5.1.2). Genes: purQ (GA0070216_11965, A0A1C5ALV8)
  N(2)-formyl-N(1)-(5-phospho-beta-D-ribosyl)glycinamide + L-glutamine + ATP + H2O = 2-formamido-N(1)-(5-O-phospho-beta-D-ribosyl)acetamidine + L-glutamate + ADP + phosphate + H(+) [RHEA:17129]
  L-glutamine + H2O = L-glutamate + NH4(+) [RHEA:15889]
Step 2 of 2: phosphoribosylformylglycinamidine cyclo-ligase (EC 6.3.3.1). Genes: purM (GA0070216_11959, A0A1C5ALH9)
  2-formamido-N(1)-(5-O-phospho-beta-D-ribosyl)acetamidine + ATP = 5-amino-1-(5-phospho-beta-D-ribosyl)imidazole + ADP + phosphate + H(+) [RHEA:23032]

Sub-pathway: 5-amino-1-(5-phospho-D-ribosyl)imidazole-4-carboxylate from 5-amino-1-(5-phospho-D-ribosyl)imidazole (N5-CAIR route)
Step 1 of 2: 5-(carboxyamino)imidazole ribonucleotide synthase (EC 6.3.4.18). Genes: purK (GA0070216_110112, A0A1C4ZMM9)
  5-amino-1-(5-phospho-beta-D-ribosyl)imidazole + hydrogencarbonate + ATP = 5-carboxyamino-1-(5-phospho-D-ribosyl)imidazole + ADP + phosphate + 2 H(+) [RHEA:19317]
Step 2 of 2: 5-(carboxyamino)imidazole ribonucleotide mutase (EC 5.4.99.18). Genes: purE (GA0070216_110113, A0A1C4ZN03)
  5-carboxyamino-1-(5-phospho-D-ribosyl)imidazole + H(+) = 5-amino-1-(5-phospho-D-ribosyl)imidazole-4-carboxylate [RHEA:13193]

Sub-pathway: 5-amino-1-(5-phospho-D-ribosyl)imidazole-4-carboxamide from 5-amino-1-(5-phospho-D-ribosyl)imidazole-4-carboxylate
Step 1 of 2: phosphoribosylaminoimidazolesuccinocarboxamide synthase (EC 6.3.2.6). Genes: purC (GA0070216_103131, A0A1C4W726)
  5-amino-1-(5-phospho-D-ribosyl)imidazole-4-carboxylate + L-aspartate + ATP = (2S)-2-[5-amino-1-(5-phospho-beta-D-ribosyl)imidazole-4-carboxamido]succinate + ADP + phosphate + 2 H(+) [RHEA:22628]
Step 2 of 2: adenylosuccinate lyase (EC 4.3.2.2). Genes: GA0070216_11968 (A0A1C5ALW8)
  (2S)-2-[5-amino-1-(5-phospho-beta-D-ribosyl)imidazole-4-carboxamido]succinate = 5-amino-1-(5-phospho-beta-D-ribosyl)imidazole-4-carboxamide + fumarate [RHEA:23920]
  N(6)-(1,2-dicarboxyethyl)-AMP = fumarate + AMP [RHEA:16853]

Pathway: IMP biosynthesis via de novo pathway (purine metabolism) in Micromonospora matsumotoense.
